MapMan bin: Vesicle trafficking > post-Golgi trafficking > clathrin coated vesicle (CCV) machinery > CCV accessory factor activities > adaptor protein (ECA1/2)
Species: Davidia involucrata
Database: MapMan bin assignment (PLAZA 5.0)
Identifier: 22.3.1.8.2
Parent bin: Vesicle trafficking > post-Golgi trafficking > clathrin coated vesicle (CCV) machinery > CCV accessory factor activities

Genes assigned to this bin (7):
Dinv26231, Dinv41173, Dinv28047, Dinv25439, Dinv18615, Dinv24231, Dinv19327
